Regulon: Kalax.0016s0161 targets
Species: Kalanchoe marnieriana
Database: PlantRegMap
Method: promoter scan with the factor's binding motif, no further support

Genes with the motif in their promoter (519):
Kalax.0741s0020, Kalax.0127s0059, Kalax.0027s0126, Kalax.0384s0001, Kalax.0073s0051, Kalax.0023s0028, Kalax.0079s0013, Kalax.0652s0019, Kalax.0791s0001, Kalax.0065s0079, Kalax.0298s0006, Kalax.0421s0012, Kalax.0184s0031, Kalax.0057s0021, Kalax.0180s0010, Kalax.1041s0011, Kalax.1454s0008, Kalax.0763s0009, Kalax.0121s0041, Kalax.0014s0025, Kalax.0712s0017, Kalax.0248s0009, Kalax.0153s0057, Kalax.0047s0063, Kalax.0685s0015,
Kalax.0206s0048, Kalax.0503s0010, Kalax.0317s0031, Kalax.0036s0083, Kalax.0057s0062, Kalax.1099s0007, Kalax.0571s0017, Kalax.1609s0002, Kalax.0060s0098, Kalax.1281s0001, Kalax.0171s0041, Kalax.0119s0046, Kalax.0502s0004, Kalax.0021s0121, Kalax.0376s0007, Kalax.0198s0035, Kalax.0180s0001, Kalax.0010s0102, Kalax.0757s0015, Kalax.0505s0006, Kalax.0202s0017, Kalax.1453s0002, Kalax.0868s0024, Kalax.0622s0007, Kalax.1054s0008,
Kalax.0629s0021, Kalax.0108s0029, Kalax.1219s0011, Kalax.0478s0021, Kalax.1122s0004, Kalax.0118s0077, Kalax.0641s0011, Kalax.0016s0240, Kalax.0116s0029, Kalax.0317s0026, Kalax.0290s0002, Kalax.0308s0024, Kalax.0263s0002, Kalax.0559s0027, Kalax.0160s0004, Kalax.1472s0007, Kalax.0672s0028, Kalax.0029s0035, Kalax.0342s0029, Kalax.0458s0031, Kalax.0601s0026, Kalax.0933s0002, Kalax.0679s0017, Kalax.1130s0007, Kalax.0153s0009,
Kalax.0310s0041, Kalax.0506s0012, Kalax.0226s0029, Kalax.0236s0049, Kalax.0959s0009, Kalax.0005s0226, Kalax.0262s0031, Kalax.0161s0046, Kalax.0038s0002, Kalax.0585s0013, Kalax.0096s0033, Kalax.0574s0001, Kalax.0061s0037, Kalax.0040s0036, Kalax.0033s0123, Kalax.0028s0087, Kalax.0078s0031, Kalax.0103s0061, Kalax.0611s0020, Kalax.0221s0004, Kalax.0910s0013, Kalax.0416s0003, Kalax.0773s0014, Kalax.0121s0061, Kalax.0036s0031,
Kalax.0224s0017, Kalax.0981s0005, Kalax.1654s0002, Kalax.0176s0033, Kalax.0110s0007, Kalax.0396s0011, Kalax.0105s0052, Kalax.0081s0028, Kalax.0926s0006, Kalax.0166s0063, Kalax.0006s0210, Kalax.0058s0120, Kalax.0026s0057, Kalax.1134s0004, Kalax.0043s0105, Kalax.0115s0095, Kalax.1375s0001, Kalax.0100s0030, Kalax.0327s0011, Kalax.0223s0032, Kalax.0674s0010, Kalax.0195s0026, Kalax.0395s0030, Kalax.0241s0041, Kalax.0067s0118,
Kalax.1127s0010, Kalax.0346s0036, Kalax.0658s0015, Kalax.0017s0035, Kalax.0262s0001, Kalax.0060s0024, Kalax.0129s0037, Kalax.0220s0023, Kalax.0011s0181, Kalax.0094s0046, Kalax.0782s0005, Kalax.0009s0259, Kalax.1126s0002, Kalax.0051s0096, Kalax.0533s0005, Kalax.1219s0007, Kalax.0075s0065, Kalax.0480s0017, Kalax.1110s0003, Kalax.0040s0033, Kalax.0059s0012, Kalax.0074s0017, Kalax.0911s0005, Kalax.1488s0003, Kalax.0001s0065,
Kalax.0775s0016, Kalax.0152s0077, Kalax.0061s0079, Kalax.1188s0005, Kalax.0497s0002, Kalax.0488s0007, Kalax.0398s0013, Kalax.0536s0021, Kalax.0368s0018, Kalax.0017s0156, Kalax.0580s0024, Kalax.0111s0082, Kalax.0151s0007, Kalax.0112s0007, Kalax.0209s0006, Kalax.0224s0015, Kalax.1202s0004, Kalax.1222s0005, Kalax.0985s0007, Kalax.0159s0026, Kalax.0537s0022, Kalax.0364s0025, Kalax.0353s0001, Kalax.0570s0010, Kalax.0270s0001,
Kalax.0931s0004, Kalax.0188s0027, Kalax.0076s0019, Kalax.0434s0033, Kalax.0015s0110, Kalax.1194s0013, Kalax.0512s0023, Kalax.0450s0008, Kalax.0066s0096, Kalax.0514s0024, Kalax.0025s0046, Kalax.0028s0002, Kalax.0239s0018, Kalax.0053s0054, Kalax.0154s0016, Kalax.0552s0023, Kalax.0605s0022, Kalax.0939s0013, Kalax.0026s0004, Kalax.0732s0010, Kalax.0086s0099, Kalax.0396s0030, Kalax.0527s0021, Kalax.0673s0001, Kalax.0002s0157,
Kalax.1110s0002, Kalax.0336s0050, Kalax.0001s0077, Kalax.0442s0003, Kalax.0028s0078, Kalax.0411s0003, Kalax.0125s0026, Kalax.0354s0006, Kalax.0471s0035, Kalax.0006s0017, Kalax.0369s0010, Kalax.0565s0023, Kalax.0041s0068, Kalax.0927s0005, Kalax.0174s0044, Kalax.0548s0022, Kalax.0066s0023, Kalax.0016s0144, Kalax.0598s0023, Kalax.0040s0007, Kalax.0773s0015, Kalax.0231s0006, Kalax.0070s0076, Kalax.0029s0034, Kalax.0327s0010,
Kalax.0024s0028, Kalax.0185s0050, Kalax.0540s0023, Kalax.0060s0003, Kalax.0409s0017, Kalax.0019s0144, Kalax.0360s0026, Kalax.0123s0034, Kalax.0049s0054, Kalax.1586s0001, Kalax.0522s0019, Kalax.0006s0144, Kalax.0430s0001, Kalax.0294s0034, Kalax.0459s0017, Kalax.0578s0010, Kalax.0972s0007, Kalax.0062s0029, Kalax.0011s0170, Kalax.0010s0266, Kalax.0238s0037, Kalax.0034s0007, Kalax.0360s0042, Kalax.0345s0010, Kalax.0773s0013,
Kalax.0086s0050, Kalax.0612s0011, Kalax.0300s0048, Kalax.0398s0002, Kalax.0134s0022, Kalax.0053s0058, Kalax.0950s0002, Kalax.0560s0017, Kalax.1932s0002, Kalax.0410s0040, Kalax.0874s0004, Kalax.1655s0001, Kalax.0445s0048, Kalax.1057s0008, Kalax.0591s0006, Kalax.0017s0182, Kalax.0545s0023, Kalax.0299s0008, Kalax.0088s0008, Kalax.0009s0159, Kalax.0016s0115, Kalax.0178s0024, Kalax.0057s0013, Kalax.0983s0015, Kalax.0231s0013,
Kalax.0887s0003, Kalax.0146s0045, Kalax.1373s0004, Kalax.0032s0159, Kalax.0338s0017, Kalax.0150s0044, Kalax.0052s0060, Kalax.0117s0029, Kalax.0003s0213, Kalax.0017s0201, Kalax.2779s0001, Kalax.0185s0025, Kalax.0131s0029, Kalax.0878s0011, Kalax.0088s0085, Kalax.0006s0101, Kalax.0489s0004, Kalax.0277s0003, Kalax.1262s0007, Kalax.0955s0006, Kalax.0163s0034, Kalax.0311s0040, Kalax.0803s0025, Kalax.0079s0053, Kalax.0950s0008,
Kalax.0340s0022, Kalax.0155s0064, Kalax.0851s0003, Kalax.0004s0259, Kalax.0067s0094, Kalax.0215s0014, Kalax.0667s0021, Kalax.0192s0001, Kalax.0085s0082, Kalax.0437s0009, Kalax.1015s0003, Kalax.0598s0024, Kalax.0442s0035, Kalax.0048s0107, Kalax.0093s0063, Kalax.0177s0013, Kalax.0057s0020, Kalax.0819s0003, Kalax.0264s0033, Kalax.1177s0006, Kalax.0024s0091, Kalax.0054s0047, Kalax.0293s0005, Kalax.0475s0012, Kalax.0085s0088,
Kalax.0575s0011, Kalax.0442s0038, Kalax.0283s0003, Kalax.0632s0003, Kalax.0082s0054, Kalax.0875s0006, Kalax.0577s0016, Kalax.0245s0014, Kalax.0012s0191, Kalax.0019s0150, Kalax.0016s0234, Kalax.0141s0044, Kalax.0089s0062, Kalax.0047s0085, Kalax.0435s0013, Kalax.0290s0001, Kalax.0394s0050, Kalax.1094s0005, Kalax.0140s0094, Kalax.0019s0036, Kalax.0110s0009, Kalax.0756s0016, Kalax.0994s0006, Kalax.0389s0026, Kalax.0631s0009,
Kalax.0180s0003, Kalax.0328s0005, Kalax.0270s0042, Kalax.0837s0004, Kalax.0137s0011, Kalax.0398s0035, Kalax.1251s0004, Kalax.0524s0008, Kalax.0442s0021, Kalax.0187s0060, Kalax.0447s0007, Kalax.0033s0089, Kalax.0146s0030, Kalax.0911s0012, Kalax.2035s0002, Kalax.0437s0001, Kalax.0080s0021, Kalax.1664s0003, Kalax.0117s0078, Kalax.0230s0043, Kalax.0441s0045, Kalax.0188s0030, Kalax.0839s0009, Kalax.1354s0001, Kalax.0913s0006,
Kalax.0116s0031, Kalax.0930s0015, Kalax.0026s0017, Kalax.0034s0179, Kalax.0012s0192, Kalax.0553s0009, Kalax.0017s0036, Kalax.1015s0007, Kalax.0046s0084, Kalax.0006s0209, Kalax.0512s0010, Kalax.0270s0038, Kalax.0275s0054, Kalax.0176s0006, Kalax.0547s0016, Kalax.0027s0077, Kalax.0708s0015, Kalax.0870s0018, Kalax.1597s0004, Kalax.0737s0010, Kalax.2062s0001, Kalax.1031s0004, Kalax.0089s0077, Kalax.0019s0054, Kalax.0008s0203,
Kalax.0136s0066, Kalax.0634s0013, Kalax.0043s0058, Kalax.0587s0004, Kalax.1674s0003, Kalax.0197s0016, Kalax.0244s0027, Kalax.0165s0020, Kalax.0147s0016, Kalax.0420s0002, Kalax.0014s0033, Kalax.0180s0020, Kalax.1193s0011, Kalax.0540s0016, Kalax.0190s0052, Kalax.0082s0071, Kalax.0006s0260, Kalax.0034s0054, Kalax.1123s0008, Kalax.0043s0070, Kalax.0241s0032, Kalax.0728s0004, Kalax.0806s0009, Kalax.0162s0053, Kalax.0195s0027,
Kalax.0608s0012, Kalax.0005s0001, Kalax.0003s0147, Kalax.0559s0028, Kalax.0070s0077, Kalax.0512s0008, Kalax.0005s0312, Kalax.0371s0006, Kalax.0345s0019, Kalax.0024s0012, Kalax.0347s0004, Kalax.0178s0062, Kalax.0062s0013, Kalax.0391s0020, Kalax.0117s0048, Kalax.0036s0022, Kalax.0045s0028, Kalax.0017s0212, Kalax.0008s0150, Kalax.0011s0083, Kalax.0512s0007, Kalax.0442s0040, Kalax.1430s0008, Kalax.0064s0050, Kalax.0336s0020,
Kalax.0436s0016, Kalax.0559s0018, Kalax.0108s0053, Kalax.0115s0058, Kalax.0435s0014, Kalax.0006s0154, Kalax.0858s0003, Kalax.0033s0105, Kalax.0029s0157, Kalax.0807s0003, Kalax.0267s0004, Kalax.1558s0004, Kalax.0121s0035, Kalax.0073s0061, Kalax.0304s0030, Kalax.0114s0016, Kalax.0310s0059, Kalax.0132s0082, Kalax.0198s0033, Kalax.0650s0001, Kalax.0261s0033, Kalax.0276s0006, Kalax.0513s0029, Kalax.0573s0001, Kalax.0048s0069,
Kalax.0357s0017, Kalax.0046s0040, Kalax.0204s0060, Kalax.0002s0268, Kalax.0042s0097, Kalax.0356s0013, Kalax.0837s0015, Kalax.0251s0008, Kalax.0313s0014, Kalax.0061s0029, Kalax.0011s0212, Kalax.1664s0002, Kalax.0186s0060, Kalax.0143s0070, Kalax.0140s0093, Kalax.0015s0001, Kalax.0079s0066, Kalax.0004s0235, Kalax.0069s0088, Kalax.0290s0005, Kalax.0043s0096, Kalax.0068s0014, Kalax.0695s0003, Kalax.0701s0015, Kalax.0442s0001,
Kalax.0421s0002, Kalax.0166s0079, Kalax.1073s0003, Kalax.1253s0005, Kalax.0541s0033, Kalax.0998s0014, Kalax.0447s0019, Kalax.0230s0044, Kalax.0327s0047, Kalax.0024s0083, Kalax.0649s0007, Kalax.1048s0008, Kalax.0028s0037, Kalax.0831s0005, Kalax.1020s0003, Kalax.0210s0002, Kalax.0162s0099, Kalax.0454s0020, Kalax.0166s0078
